Pathway: Biosynthesis of various antibiotics - Brevibacillus choshinensis
KEGG pathway bchs00998
Organism: Brevibacillus choshinensis (Prokaryotes > Bacteria > Bacilli > Brevibacillus)
Genes are placed on KEGG's reference pathway by orthology. The organism may not use every step.
Only part of this genome's gene assignments is listed here.
Class: Metabolism > Biosynthesis of other secondary metabolites

[Reactions]
- Anthraniloyl-CoA => 2-Methylquinolin-4-ol. Anthraniloyl-CoA + 2 Malonyl-CoA <=> 2-Methylquinolin-4-ol + 3 CO2 + 3 CoA (R12049, EC 2.3.1.-). Catalysed by acyl carrier protein: acpP (JNE38_18165).
